Organism: Secale cereale
Source: MapMan bin assignment (PLAZA 5.0)

Genes assigned to this bin (1):
- GWHGASIY001092

MapMan bin: RNA biosynthesis > RNA polymerase II-dependent transcription > transcription initiation > TFIIh basal transcription factor complex > core module > component RAD3/XPD
Identifier: 15.3.3.5.1.1
Parent bin: RNA biosynthesis > RNA polymerase II-dependent transcription > transcription initiation > TFIIh basal transcription factor complex > core module
